Beta-alanine biosynthesis in Lepidothrix coronata

Class: Amino-acid biosynthesis. Proteins placed by automatic annotation (unreviewed entries).

Member: dihydropyrimidine dehydrogenase (NADP(+)) (EC 1.3.1.2). Genes: DPYD (A0A6J0I7T0)
  5,6-dihydrouracil + NADP(+) = uracil + NADPH + H(+) [RHEA:18093]
  5,6-dihydrothymine + NADP(+) = thymine + NADPH + H(+) [RHEA:58284]
Member: dihydropyrimidine dehydrogenase (NADP(+)) (EC 1.3.1.2). Genes: DPYD (A0A6J0I7W0)
  5,6-dihydrothymine + NADP(+) = thymine + NADPH + H(+) [RHEA:58284]
  5,6-dihydrouracil + NADP(+) = uracil + NADPH + H(+) [RHEA:18093]
